# Protein biosynthesis > translation initiation > Pre-Initiation Complex (PIC) module > eIF3 mRNA-to-PIC binding complex > component eIF3c

Organism: Dioscorea dumetorum
Source: MapMan bin assignment (PLAZA 5.0)

Genes assigned to this bin (4):
DDU506G0350, DDU506G0221, DDU506G0186, DDU506G0057

Identifier: 17.4.1.3.3
Parent bin: Protein biosynthesis > translation initiation > Pre-Initiation Complex (PIC) module > eIF3 mRNA-to-PIC binding complex
